Glycine, serine and threonine metabolism - Candidatus Brocadia pituitae
KEGG pathway bpit00260
Organism: Candidatus Brocadia pituitae (Prokaryotes > Bacteria > Planctomycetota > Brocadia)
Genes are placed on KEGG's reference pathway by orthology. The organism may not use every step.
Class: Metabolism > Amino acid metabolism

[Glycine cleavage system (module M00621, complete in this genome)]
1. Glycine + Lipoylprotein <=> [Protein]-S8-aminomethyldihydrolipoyllysine + CO2 (R03425, EC 1.4.4.2). Catalysed by glycine cleavage system P protein (glycine dehydrogenase) subunit 1: BPIT_12570; glycine cleavage system P protein (glycine dehydrogenase) subunit 2: BPIT_12550.
2. [Protein]-S8-aminomethyldihydrolipoyllysine + Tetrahydrofolate <=> Dihydrolipoylprotein + 5,10-Methylenetetrahydrofolate + Ammonia (R04125, EC 2.1.2.10). Catalysed by glycine cleavage system T protein (aminomethyltransferase): BPIT_04350.
3. Dihydrolipoylprotein => Lipoylprotein. Dihydrolipoylprotein + NAD+ <=> Lipoylprotein + NADH + H+ (R03815, EC 1.8.1.4). Catalysed by dihydrolipoyl dehydrogenase: BPIT_18890.
4. From the substrate of step 2: Glycine + Tetrahydrofolate => Ammonia + 5,10-Methylenetetrahydrofolate. Glycine + Tetrahydrofolate + NAD+ <=> 5,10-Methylenetetrahydrofolate + Ammonia + CO2 + NADH + H+ (R01221, EC 1.4.1.27). Catalysed by glycine cleavage system P protein (glycine dehydrogenase) subunit 1: BPIT_12570; glycine cleavage system P protein (glycine dehydrogenase) subunit 2: BPIT_12550; dihydrolipoyl dehydrogenase: BPIT_18890; glycine cleavage system T protein (aminomethyltransferase): BPIT_04350; glycine cleavage system H protein: BPIT_03630, BPIT_04360, BPIT_17040.

[Threonine biosynthesis, aspartate => homoserine => threonine (module M00018, partly present)]
1. L-Aspartate => 4-Phospho-L-aspartate. ATP + L-Aspartate <=> ADP + 4-Phospho-L-aspartate (R00480, EC 2.7.2.4). Catalysed by aspartate kinase: BPIT_16280.
2. 4-Phospho-L-aspartate => L-Aspartate 4-semialdehyde. L-Aspartate 4-semialdehyde + Orthophosphate + NADP+ <=> 4-Phospho-L-aspartate + NADPH + H+ (R02291, EC 1.2.1.11). Catalysed by aspartate-semialdehyde dehydrogenase: BPIT_27630.
3. L-Aspartate 4-semialdehyde <=> L-Homoserine. L-Homoserine + NAD+ <=> L-Aspartate 4-semialdehyde + NADH + H+ (R01773, EC 1.1.1.3). Catalysed by homoserine dehydrogenase: BPIT_32820. Alternatively: L-Homoserine + NADP+ <=> L-Aspartate 4-semialdehyde + NADPH + H+ (R01775, EC 1.1.1.3). Catalysed by homoserine dehydrogenase: BPIT_32820.
4. L-Homoserine => O-Phospho-L-homoserine. Reaction R01771. No gene is listed for this step.
5. O-Phospho-L-homoserine => L-Threonine. O-Phospho-L-homoserine + H2O <=> L-Threonine + Orthophosphate (R01466, EC 4.2.3.1). Catalysed by threonine synthase: BPIT_08000, BPIT_27110.

[Further reactions]
Glycine <=> L-Serine. 5,10-Methylenetetrahydrofolate + Glycine + H2O <=> Tetrahydrofolate + L-Serine (R00945, EC 2.1.2.1). Catalysed by glycine hydroxymethyltransferase: BPIT_04470.
3-Phospho-D-glycerate <=> 3-Phosphonooxypyruvate. 3-Phospho-D-glycerate + NAD+ <=> 3-Phosphonooxypyruvate + NADH + H+ (R01513, EC 1.1.1.95). Catalysed by D-3-phosphoglycerate dehydrogenase / 2-oxoglutarate reductase: BPIT_00580.
Glycine <=> L-2-Amino-3-oxobutanoic acid. Acetyl-CoA + Glycine <=> CoA + L-2-Amino-3-oxobutanoic acid (R00371, EC 2.3.1.29). Catalysed by glycine C-acetyltransferase: BPIT_13770, BPIT_30400.
L-Threonine => L-2-Amino-3-oxobutanoic acid. L-Threonine + NAD+ <=> L-2-Amino-3-oxobutanoic acid + NADH + H+ (R01465, EC 1.1.1.103). Catalysed by threonine 3-dehydrogenase: BPIT_02860.
L-Serine => Phosphatidylserine. CDP-diacylglycerol + L-Serine <=> CMP + Phosphatidylserine (R01800, EC 2.7.8.8). Catalysed by CDP-diacylglycerol---serine O-phosphatidyltransferase: BPIT_04640.
L-Serine => L-Tryptophan. L-Serine + Indoleglycerol phosphate <=> L-Tryptophan + D-Glyceraldehyde 3-phosphate + H2O (R02722, EC 4.2.1.20). Catalysed by tryptophan synthase alpha chain: BPIT_07290; tryptophan synthase beta chain: BPIT_07280.
2-Phospho-D-glycerate <=> 3-Phospho-D-glycerate (R01518, EC 5.4.2.11, 5.4.2.12). Catalysed by 2,3-bisphosphoglycerate-dependent phosphoglycerate mutase: BPIT_04560; 2,3-bisphosphoglycerate-independent phosphoglycerate mutase: BPIT_32810.

[Modules complete in this genome]
Glycine cleavage system (M00621)
